AGORA2 Coprococcus catus GD 7: Propanoate metabolism
Organism: Coprococcus catus GD 7
10 reactions and 10 genes.

- 2-Hydroxybutyrate + NAD+ ⇌ 2-Oxobutanoate + H+ + NADH in the cytosol. 2-Hydroxybutyrate:NAD+ Oxidoreductase (EC 1.1.1.27), encoded by g.3102.peg.1726 or g.3102.peg.669 or g.3102.peg.1897 or g.3102.peg.640.
- Acetoacetate + ATP + CoA → Acetoacetyl-CoA + AMP + Diphosphate in the cytosol. Acetoacetyl Coenzyme A:Acetate Coa-Transferase (EC 6.2.1.16), encoded by (g.3102.peg.77 or g.3102.peg.2958) and unknown gene.
- CoA + 3-oxopropanoate + NADP+ ⇌ H+ + Malonyl-CoA + NADPH in the cytosol. 3-Oxopropanoate:NADP+ oxidoreductase (decarboxylating, CoA-acetylating), encoded by g.3102.peg.2643.
- Malonyl-CoA + Pyruvate ⇌ Acetyl-CoA + Oxaloacetate in the cytosol. Malonyl CoA pyruvate carboxytransferase, encoded by g.3102.peg.2858.
- (S)-methylmalonyl-CoA(5-) + Pyruvate ⇌ Oxaloacetate + Propanoyl-CoA in the cytosol. S 2 Methyl 3 oxopropanoyl CoA pyruvate carboxyltransferase, encoded by g.3102.peg.2858.
- L-lactate + Propanoyl-CoA ⇌ Lactoyl-CoA + Propionate in the cytosol. Lactoyl-CoA:propanoate CoA-transferase (EC 2.8.3.1), no gene assigned.
- Lactoyl-CoA → H2O + acryloyl-CoA(4-) in the cytosol. Lactoyl-CoA dehydratase (EC 4.2.1.54), no gene assigned.
- Reduced ferredoxin + acryloyl-CoA(4-) ⇌ Oxidized ferredoxin + Propanoyl-CoA in the cytosol. propanoyl-CoA:electron-transfer flavoprotein 2,3-oxidoreductase (EC 1.3.8.7), no gene assigned.
- phosphate + Propanoyl-CoA → CoA + Propanoyl phosphate in the cytosol. Phosphate acetyltransferase (EC 2.3.1.8), encoded by g.3102.peg.2506.
- ADP + Propanoyl phosphate ⇌ ATP + Propionate in the cytosol. Propionate kinase (EC 2.7.2.1), encoded by g.3102.peg.3213.

Genes: g.3102.peg.1726, g.3102.peg.669, g.3102.peg.1897, g.3102.peg.640, g.3102.peg.77, g.3102.peg.2958, g.3102.peg.2858, g.3102.peg.2643, g.3102.peg.3213, g.3102.peg.2506